Protein homeostasis > ubiquitin-proteasome system > 26S proteasome > 20S core particle > alpha-type components > component alpha type-2
Hordeum vulgare, MapMan bin assignment (PLAZA 5.0)

Identifier: 19.2.5.1.1.2
Parent bin: Protein homeostasis > ubiquitin-proteasome system > 26S proteasome > 20S core particle > alpha-type components

Genes assigned to this bin (2):
- Horvu_MOREX_3H01G409700
- Horvu_MOREX_2H01G245500
